A KEGG organism pathway
Organism: Flammeovirga yaeyamensis (Prokaryotes > Bacteria > Bacteroidota > Flammeovirga)
Genes are placed on KEGG's reference pathway by orthology. The organism may not use every step.

[Reactions]
* 3-Amino-2-oxopropyl phosphate => Pyridoxine phosphate. 3-Amino-2-oxopropyl phosphate + 1-Deoxy-D-xylulose 5-phosphate <=> Pyridoxine phosphate + Orthophosphate + 2 H2O (R05838, EC 2.6.99.2). Catalysed by pyridoxine 5-phosphate synthase: KMW28_15055.
* Pyridoxine phosphate => Pyridoxal phosphate. Pyridoxine phosphate + Oxygen <=> Hydrogen peroxide + Pyridoxal phosphate (R00278, EC 1.4.3.5). Catalysed by pyridoxamine 5'-phosphate oxidase: pdxH (KMW28_15090).
* O-Phospho-4-hydroxy-L-threonine => 4-Hydroxy-L-threonine. O-Phospho-4-hydroxy-L-threonine + H2O <=> 4-Hydroxy-L-threonine + Orthophosphate (R05086, EC 4.2.3.1). Catalysed by threonine synthase: thrC (KMW28_18770).
* Pyridoxine <=> Pyridoxal. Pyridoxine + Oxygen <=> Pyridoxal + Hydrogen peroxide (R01711, EC 1.4.3.5). Catalysed by pyridoxamine 5'-phosphate oxidase: pdxH.
* Pyridoxamine phosphate => Pyridoxal phosphate. Pyridoxamine phosphate + H2O + Oxygen <=> Pyridoxal phosphate + Ammonia + Hydrogen peroxide (R00277, EC 1.4.3.5). Catalysed by pyridoxamine 5'-phosphate oxidase: pdxH.
* Pyridoxamine <=> Pyridoxal. Pyridoxamine + H2O + Oxygen <=> Pyridoxal + Ammonia + Hydrogen peroxide (R01710, EC 1.4.3.5). Catalysed by pyridoxamine 5'-phosphate oxidase: pdxH.

[Compounds on the reference map, across all species]
Pyridoxal phosphate; L-Glutamine; D-Ribose 5-phosphate; D-Glyceraldehyde 3-phosphate; Succinate semialdehyde; Pyridoxal; Glycolaldehyde; D-Erythrose 4-phosphate; Pyridoxine; Pyridoxamine; Pyridoxine phosphate; Pyridoxamine phosphate; 4-Pyridoxate; 4-Pyridoxolactone; 2-(Acetamidomethylene)succinate; 3-Hydroxy-2-methylpyridine-5-carboxylate; 4-Phospho-D-erythronate; 2-(Hydroxymethyl)-4-oxobutanoate; 3-Hydroxy-2-methylpyridine-4,5-dicarboxylate; 2-(Hydroxymethyl)-3-(acetamidomethylene)succinate; 3-Hydroxy-4-hydroxymethyl-2-methylpyridine-5-carboxylate; 2-Methyl-3-hydroxy-5-formylpyridine-4-carboxylate; Isopyridoxal; 5-Pyridoxolactone; 2-Oxo-3-hydroxy-4-phosphobutanoate; O-Phospho-4-hydroxy-L-threonine; 4-Hydroxy-L-threonine; 2-Amino-3-oxo-4-phosphonooxybutyrate; 3-Amino-2-oxopropyl phosphate

This pathway is Vitamin B6 metabolism - Flammeovirga yaeyamensis.
KEGG pathway fya00750
Class: Metabolism > Metabolism of cofactors and vitamins

[Related pathways]
* Glycolysis / Gluconeogenesis; Pentose phosphate pathway; Glyoxylate and dicarboxylate metabolism; Butanoate metabolism; Thiamine metabolism
